Glycolate biosynthesis in Roseicella frigidaeris

Class: Organic acid metabolism. Proteins placed by automatic annotation (unreviewed entries).

Sub-pathway: glycolate from 2-phosphoglycolate
Step 1 of 1: phosphoglycolate phosphatase (EC 3.1.3.18). Genes: gph (DOO78_09305, A0A327MAQ5)
  2-phosphoglycolate + H2O = glycolate + phosphate [RHEA:14369]
